MapMan bin: RNA biosynthesis > organelle machinery > RNA polymerase activities > plastid-encoded RNA polymerase (PEP) complex > essential co-factor components > component PAP4/FSD3
Species: Lolium perenne
Database: MapMan bin assignment (PLAZA 5.0)
Identifier: 15.6.1.2.2.4
Parent bin: RNA biosynthesis > organelle machinery > RNA polymerase activities > plastid-encoded RNA polymerase (PEP) complex > essential co-factor components

Genes assigned to this bin (1):
- V3.Lp_chr7_0.1G842
